L-leucine biosynthesis in Natrinema altunense JCM 12890

Class: Amino-acid biosynthesis. Proteins placed by automatic annotation (unreviewed entries).

Sub-pathway: L-leucine from 3-methyl-2-oxobutanoate
Step 2 of 4: 3-isopropylmalate dehydratase (EC 4.2.1.33). Genes: C485_08042 (L9ZLC7), leuC (C485_08047, L9ZMS7)
  (2R,3S)-3-isopropylmalate = (2S)-2-isopropylmalate [RHEA:32287]
Step 4 of 4: branched-chain-amino-acid transaminase (EC 2.6.1.42). Genes: ilvE (C485_08312, L9ZK65)
  L-isoleucine + 2-oxoglutarate = (S)-3-methyl-2-oxopentanoate + L-glutamate [RHEA:24801]
  L-leucine + 2-oxoglutarate = 4-methyl-2-oxopentanoate + L-glutamate [RHEA:18321]
  L-valine + 2-oxoglutarate = 3-methyl-2-oxobutanoate + L-glutamate [RHEA:24813]
